Organism: Mus musculus (translated from human by orthology)

Regulation collected from pathway and interaction resources:
- Binding partners, no direction known: Ubash3b [HINT, HuRI, IntAct, Lit-BM-17; PMID 33961781, 24722188, 32296183, 26186194]

Target: Doc2a
Identifier: Q7TNF0
Protein name: Double C2-like domain-containing protein alpha